Tomato (AsaLap/PlantGEMs), a genome-scale metabolic model of Solanum lycopersicum: subsystems with one or two reactions

H2O transport
- H2O_ext [ext] <=> H2O_c [cytosol]. Water chanel; See transporter_Family worksheet, encoded by Solyc09g007770.3.1 or Solyc02g083510.3.1.

Nitrate assimilation (NO3)
- Nitrate_ext [ext] <=> Nitrate_c [cytosol]. NITRATE REDUCTASE 1, encoded by Solyc11g013810.3.1.

Sulfate transporter (SO4)-2
- Sulfate_ext [ext] => Sulfate_c [cytosol]. sulfate permease (See Genes/transporteres worksheet), encoded by Solyc10g047170.2.1 or Solyc12g056930.2.1 or Solyc04g072760.3.1 or Solyc05g007980.3.1 or Solyc06g084140.4.1 or Solyc09g065560.3.1 or Solyc03g120250.3.1 or Solyc09g082550.3.1 or Solyc12g056920.3.1 or Solyc04g054730.3.1 or Solyc04g072740.3.1 or Solyc12g043040.1.1 or Solyc12g043040.1.1.

Sucrose exported
- Sucrose_c [cytosol] => Sucrose_ext [ext]. SUC1, encoded by Solyc11g017010.2.1. Closed in the default model.

Malate transporter/Dicarboxylate translocator
- (S)-Malate_c [cytosol] <=> (S)-Malate_m [mitochondrion]. TCM2, encoded by Solyc11g065830.2.1.
- (S)-Malate_c [cytosol] <=> (S)-Malate_x [compartment x]. TCX6, encoded by Solyc03g119640.4.1 or Solyc03g096820.4.1 or Solyc05g009580.3.1 or Solyc05g009590.3.1.

Citrate transporter
- Citrate_c [cytosol] <=> Citrate_m [mitochondrion]. TCM4, encoded by Solyc06g036100.3.1 or Solyc03g025350.3.1.
- Citrate_c [cytosol] <=> Citrate_x [compartment x]. TCX14, encoded by Solyc06g036100.3.1 or Solyc03g025350.3.1.

alpha-ketoglutarate transporters
- 2-Oxoglutarate_c [cytosol] <=> 2-Oxoglutarate_m [mitochondrion]. TCM8, encoded by Solyc11g065830.2.1.

Phosphate transporter/Dicarboxylate translocator
- Orthophosphate_c [cytosol] <=> Orthophosphate_m [mitochondrion]. TCM19, encoded by Solyc11g065830.2.1.

phosphoenolpyruvate transporter
- Phosphoenolpyruvate_c [cytosol] <=> Phosphoenolpyruvate_p [compartment p]. CUE1, encoded by Solyc03g112870.3.1 or Solyc02g086650.3.1.

2-phosphoglycerate transporter
- 2-Phospho-D-glycerate_c [cytosol] <=> 2-Phospho-D-glycerate_p [compartment p]. PPT2; triose phosphate/phosphate translocator, putative, encoded by Solyc02g086650.3.1 or Solyc03g112870.3.1.

alpha-D-Glucose 6-phosphate transporter
- alpha-D-Glucose 6-phosphate_c [cytosol] <=> alpha-D-Glucose 6-phosphate_p [compartment p]. CUE1 (CAB UNDEREXPRESSED 1); antiporter/ triose-phosphate transporter; GPT2 (glucose-6-phosphate/phosphate translocator 2);PPT1, encoded by Solyc03g031740.3.1 or Solyc05g045670.4.1 or Solyc07g064270.3.1 or Solyc01g081390.4.1 or Solyc01g081390.4.1 or Solyc07g064270.3.1 or Solyc03g112870.3.1 or Solyc02g086650.3.1 or Solyc07g064270.3.1 or Solyc05g045670.4.1 or Solyc03g031740.3.1.

Triose phosphate trasnlocator (glyceroneP)
- Glycerone phosphate_c [cytosol] <=> Glycerone phosphate_p [compartment p]. TCP8, encoded by Solyc03g112870.3.1 or Solyc02g086650.3.1.

Malate transporter
- (S)-Malate_c [cytosol] <=> (S)-Malate_p [compartment p]. DICARBOXYLATE TRANSPORTER 1, DIT1, T24H18.30, T24H18_30, encoded by Solyc11g065830.2.1.
- (S)-Malate_c [cytosol] <=> (S)-Malate_v [vacuole]. TCV2, encoded by Solyc11g012360.2.1.

Maltose transporter
- Maltose_p [compartment p] <=> Maltose_c [cytosol]. maltose transmembrane transporter activity, starch catabolic process, chloroplast inner membrane, encoded by Solyc04g064720.3.1.

alpha-ketoglutarate translocator
- 2-Oxoglutarate_c [cytosol] <=> 2-Oxoglutarate_p [compartment p]. DICARBOXYLATE TRANSPORT, encoded by Solyc01g105540.4.1 or Solyc11g010290.2.1 or Solyc11g065830.2.1.

Nitrate transporter
- Nitrate_c [cytosol] <=> Nitrate_v [vacuole]. TCV3, encoded by Solyc02g067790.4.1.

Sucrose transporter
- Sucrose_c [cytosol] <=> Sucrose_v [vacuole]. TCV4, encoded by Solyc04g076960.4.1 or Solyc11g017010.2.1.

Fatty acid transporter(for beta oxidation)
- Hexadecanoic acid_acc [acc] <=> Hexadecanoic acid_x [compartment x]. CARNITINE TRANSPORTER (see genes|transporters worksheet), encoded by Solyc01g099350.3.1.

ATP transporter
- ATP_c [cytosol] <=> ATP_x [compartment x]. PEROXISOMAL ABC TRANSPORTER 1, encoded by Solyc04g055120.3.1.

(Transmembrane) Ascorbate and aldarate metabolism
- NADH_x [compartment x] + 2 Monodehydroascorbate_c [cytosol] + H+_x [compartment x] <=> NAD+_x [compartment x] + 2 Ascorbate_c [cytosol]. monodehydroascorbate reductase, putative (EC 1.6.5.4), encoded by Solyc09g009390.3.1 or Solyc02g086710.3.1.
- H2O2_x [compartment x] + Ascorbate_c [cytosol] => L-Dehydroascorbate_c [cytosol] + 2 H2O_x [compartment x]. L-ascorbate peroxidase 1, cytosolic (APX1) (EC 1.11.1.11), encoded by Solyc06g005150.3.1 or Solyc06g005160.4.1 or Solyc09g007270.3.1 or Solyc02g083620.3.1 or Solyc01g111510.3.1.

Phenylalanine, tyrosine and tryptophan biosynthesis Phenylalanine, tyrosine and tryptophan biosynthesis
- L-Phenylalanine + 2-Oxoglutarate_c <=> Phenylpyruvate + L-Glutamate_c in the cytosol. aspartate aminotransferase, cytoplasmic isozyme 2 / transaminase A (ASP4) (EC 2.6.1.1, 2.6.1.5, 2.6.1.57, 2.6.1.9), encoded by Solyc07g032740.4.1 or Solyc07g055210.3.1 or Solyc08g068330.3.1 or Solyc08g041870.3.1 or Solyc08g068330.3.1 or Solyc08g068330.3.1 or Solyc07g032740.4.1 or Solyc08g041870.3.1 or Solyc07g055210.3.1 or Solyc08g068330.3.1 or Solyc07g032740.4.1 or Solyc08g041870.3.1 or Solyc10g007110.3.1 or Solyc12g088000.2.1 or Solyc12g096240.3.1 or Solyc07g053720.3.1 or Solyc10g008200.4.1 or Solyc07g053710.3.1.

Inositol metabolism
- (2R)-2-Hydroxy-3-(phosphonooxy)-propanal_c <=> Glycerone phosphate_c in the cytosol. triosephosphate isomerase, chloroplast, putative (EC 5.3.1.1), encoded by Solyc01g111120.4.1 or Solyc10g054870.3.1 or Solyc06g005490.3.1 or Solyc06g005490.3.1 or Solyc04g011510.4.1 or Solyc01g111120.4.1 or Solyc10g054870.3.1.
- (2R)-2-Hydroxy-3-(phosphonooxy)-propanal_p <=> Glycerone phosphate_p in the compartment p. triosephosphate isomerase, chloroplast, putative (EC 5.3.1.1), encoded by Solyc01g111120.4.1 or Solyc10g054870.3.1 or Solyc06g005490.3.1 or Solyc06g005490.3.1 or Solyc04g011510.4.1 or Solyc01g111120.4.1 or Solyc10g054870.3.1.

Benzoate degradation via hydroxylation
- 4-Hydroxybenzoate + Acceptor + H2O_c => 4-Hydroxybenzaldehyde + Reduced acceptor + Oxygen_c in the cytosol. omega-3 fatty acid desaturase, chloroplast (FAD7) (FADD) (EC 1.14.99.-), encoded by Solyc03g123760.3.1.
- (Z)-5-Oxohex-2-enedioate + H2O_c => 4-Hydroxy-2-oxopentanoate + CO2_c in the cytosol. 2,3-biphosphoglycerate-independent phosphoglycerate mutase family protein / phosphoglyceromutase family protein (EC 4.1.1.-), encoded by Solyc06g005370.3.1.

Styrene degradation
- Acetoacetate + Fumarate <=> 4-Fumarylacetoacetate + H2O_c in the cytosol. fumarylacetoacetase, putative (EC 3.7.1.2), encoded by Solyc11g012160.2.1 or Solyc04g014730.4.1.
- Phenylacetonitrile + 2 H2O_c => Phenylacetic acid + NH3_c in the cytosol. NIT2 (NITRILASE 2) (EC 3.5.5.1), encoded by Solyc11g068730.2.1 or Solyc11g068730.2.1.

Taurine and hypotaurine metabolism
- (5-L-Glutamyl)-peptide + Taurine => Peptide + 5-L-Glutamyl-taurine in the cytosol. gamma-glutamyltranspeptidase family protein (EC 2.3.2.2), encoded by Solyc05g051780.4.1 or Solyc12g008640.3.1.

Phenylalanine, tyrosine and tryptophan biosynthesis Phenylalanine, tyrosine and tryptophan biosynthesis (phenylalanine)
- 3-Dehydroquinate <=> 3-Dehydroshikimate + H2O_c in the cytosol. enolase, putative (EC 4.2.1.10, 4.2.1.11), encoded by Solyc03g114500.4.1 or Solyc10g085550.3.1 or Solyc09g009020.3.1 or Solyc06g076650.4.1 or Solyc09g009020.3.1 or Solyc10g085550.3.1 or Solyc03g114500.4.1 or Solyc06g076650.4.1 or Solyc01g067750.3.1.

Androgen and estrogen metabolism
- 3beta-Hydroxyandrost-5-en-17-one + H+_c + Oxygen_c + NADPH => 16alpha-Hydroxydehydroepiandrosterone + NADP+ + H2O_c in the cytosol. omega-3 fatty acid desaturase, chloroplast (FAD7) (FADD) (EC 1.14.99.-), encoded by Solyc03g123760.3.1.
- 2-Hydroxyestradiol-17beta + S-Adenosyl-L-methionine => 2-Methoxyestradiol-17beta + S-Adenosyl-L-homocysteine in the cytosol. protein arginine N-methyltransferase family protein (EC 2.1.1.-), encoded by Solyc12g008760.3.1 or Solyc07g032240.3.1 or Solyc01g100430.3.1 or Solyc12g015710.2.1 or Solyc04g008860.4.1 or Solyc03g005010.4.1 or Solyc06g060670.4.1 or Solyc12g008760.3.1 or Solyc07g032240.3.1 or Solyc01g081470.4.1 or Solyc02g084730.3.1.

Aminophosphonate metabolism
- (2-Aminoethyl)phosphonate + CTP_c => CMP-2-aminoethylphosphonate + Pyrophosphate_c in the cytosol. ethanolamine-phosphate cytidylyltransferase, putative / phosphorylethanolamine transferase, putative / CTP:phosphoethanolamine cytidylyltransferase, putative (EC 2.7.7.14), encoded by Solyc10g074700.2.1 or Solyc05g046300.3.1 or Solyc07g009490.3.1.
- Methylcobalamin + Phosphonoacetaldehyde => 2-Hydroxypropylphosphonate + Vitamin B12 in the cytosol. protein arginine N-methyltransferase family protein (EC 2.1.1.-), encoded by Solyc12g008760.3.1 or Solyc07g032240.3.1 or Solyc01g100430.3.1 or Solyc12g015710.2.1 or Solyc04g008860.4.1 or Solyc03g005010.4.1 or Solyc06g060670.4.1 or Solyc12g008760.3.1 or Solyc07g032240.3.1 or Solyc01g081470.4.1 or Solyc02g084730.3.1.

Ethylbenzene degradation
- 1-Phenylethanol => Acetophenone + 2 e- + 2 H+_c in the cytosol. ketose-bisphosphate aldolase class-II family protein (EC 1.1.-.-), encoded by Solyc03g118640.3.1 or Solyc04g024590.3.1 or Solyc04g014670.3.1.
- Benzoyl acetyl-CoA + CoA_c => S-Benzoate coenzyme A + Acetyl-CoA in the cytosol. branched chain alpha-keto acid dehydrogenase E2 subunit (din3) (EC 2.3.1.16), encoded by Solyc09g091470.3.1 or Solyc09g061840.4.1 or Solyc09g091470.3.1 or Solyc09g061840.4.1 or Solyc09g091470.3.1 or Solyc09g061840.4.1.

Nitrobenzene degradation
- cis-4-(1'-Hydroxynaphth-2'-yl)-2-oxobut-3-enoate + H2O_c => 1-Hydroxy-2-naphthaldehyde + Pyruvate_c in the cytosol. threonine aldolase family protein (EC 4.1.2.-), encoded by Solyc04g009960.3.1 or Solyc07g049690.3.1.
- 1-Phenanthrol + CH3-R => 1-Methoxyphenanthrene + R in the cytosol. protein arginine N-methyltransferase family protein (EC 2.1.1.-), encoded by Solyc12g008760.3.1 or Solyc07g032240.3.1 or Solyc01g100430.3.1 or Solyc12g015710.2.1 or Solyc04g008860.4.1 or Solyc03g005010.4.1 or Solyc06g060670.4.1 or Solyc12g008760.3.1 or Solyc07g032240.3.1 or Solyc01g081470.4.1 or Solyc02g084730.3.1.

Glycosphingolipid biosynthesis - ganglioseries
- GM1 + H2O_c => GM2 + Galactose in the cytosol. glycosyl hydrolase family 35 protein (EC 3.2.1.23), encoded by Solyc12g044880.2.1 or Solyc12g008840.2.1 or Solyc06g062580.3.1 or Solyc03g121540.3.1 or Solyc04g080840.3.1 or Solyc02g084720.3.1 or Solyc01g110000.3.1 or Solyc11g069270.2.1 or Solyc03g019890.3.1 or Solyc02g078950.4.1 or Solyc08g014480.4.1.
- GM2 + H2O_c => GM3 + N-Acetyl-D-galactosamine in the cytosol. glycosyl hydrolase family 20 protein (EC 3.2.1.52), encoded by Solyc01g081610.3.1 or Solyc05g054710.3.1.

Glycosphingolipid biosynthesis - lactoseries
- Lc4Cer + GDP-L-fucose <=> IV2Fuc-Lc4Cer + GDP in the cytosol. galactoside 2-alpha-L-fucosyltransferase / xyloglucan alpha-(1,2)-fucosyltransferase (FUT1) (FT1) (EC 2.4.1.69), encoded by Solyc07g047920.3.1 or Solyc06g061210.4.1 or Solyc03g115830.2.1.
- G00038 + GDP-L-fucose => Type IB glycolipid + GDP in the cytosol. galactoside 2-alpha-L-fucosyltransferase / xyloglucan alpha-(1,2)-fucosyltransferase (FUT1) (FT1) (EC 2.4.1.69), encoded by Solyc07g047920.3.1 or Solyc06g061210.4.1 or Solyc03g115830.2.1.

Caprolactam degradation
- N-Cyclohexylformamide + H2O_c => Cyclohexylamine + Formate in the cytosol. IAA-amino acid hydrolase 1 (ILR1) (EC 3.5.1.-), encoded by Solyc05g053740.3.1 or Solyc09g092120.4.1.
- 5-Carboxy-2-pentenoyl-CoA + H2O_c => (3S)-3-Hydroxyadipyl-CoA in the cytosol. enoyl-CoA hydratase/isomerase family protein (EC 4.2.1.17), encoded by Solyc12g099440.3.1 or Solyc01g066620.4.1 or Solyc07g019670.4.1 or Solyc12g007170.3.1 or Solyc08g068390.3.1 or Solyc01g059830.3.1 or Solyc08g078130.4.1 or Solyc07g019670.4.1 or Solyc12g007170.3.1 or Solyc08g068390.3.1 or Solyc12g099440.3.1 or Solyc01g066620.4.1.

Metabolism of xenobiotics by cytochrome P450
- Chloral hydrate + NADH + H+_c => Trichloroethanol + NAD+ + H2O_c in the cytosol. alcohol dehydrogenase, putative (EC 1.1.1.284), encoded by Solyc04g074535.1.1 or Solyc04g074530.3.1 or Solyc04g082170.3.1 or Solyc04g082180.4.1 or Solyc12g094500.3.1 or Solyc12g094500.3.1 or Solyc04g082170.3.1 or Solyc04g082180.4.1 or Solyc04g074535.1.1 or Solyc04g074530.3.1 or Solyc09g064370.4.1 or Solyc04g064710.3.1 or Solyc08g083280.3.1 or Solyc06g072160.3.1 or Solyc04g082170.3.1 or Solyc04g082180.4.1 or Solyc06g059740.4.1.

Glycolysis
- ATP_c + beta-D-Fructose 6-phosphate => ADP_c + beta-D-Fructose 1,6-bisphosphate in the cytosol. ATP:D-fructose-6-phosphate 1-phosphotransferase (EC 2.7.1.11), encoded by Solyc11g010450.2.1 or Solyc04g014270.3.1 or Solyc03g093520.3.1 or Solyc04g072580.1.1 or Solyc12g095880.2.1 or Solyc08g066100.3.1 or Solyc07g045160.3.1 or Solyc04g072580.1.1 or Solyc03g093520.3.1 or Solyc04g015200.3.1 or Solyc12g095880.2.1 or Solyc07g045160.3.1 or Solyc08g066100.3.1 or Solyc04g072580.1.1 or Solyc03g093520.3.1 or Solyc04g015200.3.1 or Solyc12g095880.2.1 or Solyc07g045160.3.1 or Solyc08g066100.3.1 or Solyc04g072580.1.1 or Solyc03g093520.3.1 or Solyc04g015200.3.1 or Solyc12g095880.2.1 or Solyc07g045160.3.1 or Solyc08g066100.3.1 or Solyc04g072580.1.1 or Solyc03g093520.3.1 or Solyc04g015200.3.1 or Solyc03g093520.3.1 or Solyc07g045160.3.1 or Solyc12g095880.2.1 or Solyc08g066100.3.1 or Solyc04g072580.1.1 or Solyc04g015200.3.1.
- ATP_p + beta-D-Fructose 6-phosphate => ADP_p + beta-D-Fructose 1,6-bisphosphate in the compartment p. ATP:D-fructose-6-phosphate 1-phosphotransferase (EC 2.7.1.11), encoded by Solyc11g010450.2.1 or Solyc04g014270.3.1 or Solyc03g093520.3.1 or Solyc04g072580.1.1 or Solyc12g095880.2.1 or Solyc08g066100.3.1 or Solyc07g045160.3.1 or Solyc04g072580.1.1 or Solyc03g093520.3.1 or Solyc04g015200.3.1 or Solyc12g095880.2.1 or Solyc07g045160.3.1 or Solyc08g066100.3.1 or Solyc04g072580.1.1 or Solyc03g093520.3.1 or Solyc04g015200.3.1 or Solyc12g095880.2.1 or Solyc07g045160.3.1 or Solyc08g066100.3.1 or Solyc04g072580.1.1 or Solyc03g093520.3.1 or Solyc04g015200.3.1 or Solyc12g095880.2.1 or Solyc07g045160.3.1 or Solyc08g066100.3.1 or Solyc04g072580.1.1 or Solyc03g093520.3.1 or Solyc04g015200.3.1 or Solyc03g093520.3.1 or Solyc07g045160.3.1 or Solyc12g095880.2.1 or Solyc08g066100.3.1 or Solyc04g072580.1.1 or Solyc04g015200.3.1.

Pyrophosphate hydrolysis
- Pyrophosphate_c + H2O_c => 2 Orthophosphate_c in the cytosol. Pyrophosphate phosphohydrolase (EC 3.6.1.1), encoded by Solyc12g055830.2.1 or Solyc08g083370.4.1 or Solyc09g010380.3.1 or Solyc02g085050.3.1 or Solyc06g068240.3.1 or Solyc12g009840.2.1 or Solyc03g117480.4.1 or Solyc07g007600.3.1 or Solyc01g100390.3.1 or Solyc02g085050.3.1 or Solyc12g055830.2.1 or Solyc09g010380.3.1 or Solyc08g083370.4.1 or Solyc12g055830.2.1 or Solyc08g083370.4.1 or Solyc09g010380.3.1 or Solyc02g085050.3.1 or Solyc09g010380.3.1 or Solyc02g085050.3.1 or Solyc12g055830.2.1 or Solyc08g083370.4.1 or Solyc12g055830.2.1 or Solyc08g083370.4.1 or Solyc09g010380.3.1 or Solyc02g085050.3.1.

Valine, leucine and isoleucine biosynthesis (""""leucine"""")
- (2R,3S)-3-Isopropylmalate <=> 2-Isopropylmaleate + H2O_c in the cytosol. 3-Isopropylmalate hydro-lyase (EC 4.2.1.33), encoded by Solyc03g005730.4.1 or Solyc09g090900.4.1.

One carbon pool by folate (histidine)
- 10-Formyltetrahydrofolate + 1-(5'-Phosphoribosyl)-5-amino-4-imidazolecarboxamide => 1-(5'-Phosphoribosyl)-5-formamido-4-imidazolecarboxamide + Tetrahydrofolate in the cytosol. 10-Formyltetrahydrofolate:5'-phosphoribosyl-5-amino-4-imidazolecarboxamide formyltransferase (EC 2.1.2.3), encoded by Solyc08g075160.3.1.

Purine metabolism (histidine)
- IMP + H2O_c <=> 1-(5'-Phosphoribosyl)-5-formamido-4-imidazolecarboxamide in the cytosol. IMP 1,2-hydrolase (decyclizing) (EC 3.5.4.10), encoded by Solyc08g075160.3.1.

4comaryl alcohol))
- p-Coumaroyl-CoA + NADPH => 4-Hydroxycinnamyl aldehyde + CoA_c + NADP+ in the cytosol. 4-Hydroxycinnamyl aldehyde:NADP+ oxidoreductase (CoA-cinnamoylating) (EC 1.2.1.44), encoded by Solyc03g116910.3.1.

coniferyl alcohol))
- Feruloyl-CoA + NADPH + H+_c => Coniferyl aldehyde + CoA_c + NADP+ in the cytosol. Coniferyl aldehyde:NADP+ oxidoreductase (CoA-cinnamoylating) (EC 1.2.1.44), encoded by Solyc03g116910.3.1.

Sinapyl alcohol)) Phenylpropanoid biosynthesis
- Ferulate + NADPH + H+_c + Oxygen_c => 5-Hydroxyferulate + NADP+ + H2O_c in the cytosol. ferulate-5-hydroxylase (EC 1.14.-.-, 1.14.13.-), encoded by Solyc01g096670.4.1 or Solyc10g078240.2.1 or Solyc01g096670.4.1 or Solyc01g096670.4.1 or Solyc10g078240.2.1 or Solyc01g009370.2.1 or Solyc10g078230.3.1 or Solyc10g078220.2.1 or Solyc09g091570.2.1 or Solyc02g085360.4.1 or Solyc02g084570.4.1 or Solyc02g084570.4.1 or Solyc06g036260.3.1 or Solyc03g007960.3.1.

Sinapyl alcohol))
- Sinapoyl-CoA + NADPH => Sinapoyl aldehyde + CoA_c + NADP+ in the cytosol. 2-Aminomuconate aminohydrolase (EC 1.2.1.44), encoded by Solyc03g116910.3.1.

TCA cycle
- Enzyme N6-(dihydrolipoyl)lysine + NAD+ <=> Enzyme N6-(lipoyl)lysine + NADH + H+_m in the mitochondrion. enzyme N6-(dihydrolipoyl)lysine:NAD+ oxidoreductase; dihydrolipoyl dehydrogenase (EC 1.8.1.4), encoded by Solyc05g053300.3.1 or Solyc12g099100.2.1 or Solyc01g100360.4.1 or Solyc05g053100.3.1 or Solyc01g100360.4.1 or Solyc05g053100.3.1.

Catalase/peroxidase
- 2 H2O2_x => Oxygen_x + 2 H2O_x in the compartment x. CAT3 (EC 1.11.1.6), encoded by Solyc04g082460.4.1 or Solyc02g082760.3.1 or Solyc12g094620.3.1 or Solyc02g082760.3.1 or Solyc04g082460.4.1 or Solyc12g094620.3.1.

Ferredoxin transhydrogenase
- Reduced ferredoxin + NADP+ <=> Oxidized ferredoxin + NADPH + H+_p in the compartment p. Ferredoxin:NADP+ oxidoreductase (EC 1.18.1.2), encoded by Solyc02g024050.3.1 or Solyc02g024050.3.1 or Solyc01g102490.3.1.

Fluorobenzoate degradation
- 4-Fluorocyclohexadiene-cis,cis-1,2-diol + NAD+ => 4-Fluorocatechol + NADH + H+_c in the cytosol. isoflavone reductase, putative (EC 1.3.1.-), encoded by Solyc04g080550.4.1 or Solyc10g052500.2.1 or Solyc10g052510.2.1 or Solyc10g052490.2.1 or Solyc03g033970.1.1 or Solyc06g066160.3.1.

Anthocyanin biosynthesis
- Pelargonidin 3-O-glucoside + UDP-glucose => Pelargonin + UDP in the cytosol. UDP-glucoronosyl/UDP-glucosyl transferase family protein  [SP:sp:UGAGT_ARATH], encoded by Solyc09g092500.1.1.
- Delphinidin 3-O-glucoside + UDP-glucose => Delphin + UDP in the cytosol. UDP-glucoronosyl/UDP-glucosyl transferase family protein  [SP:sp:UGAGT_ARATH], encoded by Solyc09g092500.1.1.